EMBL GEMs Micromonospora rifamycinica DSM 44983: Amino Acid Metabolism
Organism: Micromonospora rifamycinica DSM 44983
4 reactions and 6 genes.
The model file names no subsystems; reactions are grouped by the subsystem or pathway that their identifiers have in BiGG, VMH, KEGG or MetaCyc, so a group may be only a fragment of its pathway.

- L-Alanine + H2O + NAD+ -> H+ + NADH + Ammonium + Pyruvate in the cytosol. L-alanine dehydrogenase (EC 1.4.1.1), encoded by WP_067315073.1.
- Glyceraldehyde 3-phosphate + L-Glutamine + Alpha-D-Ribose 5-phosphate -> L-Glutamate + H+ + 3 H2O + Phosphate + Pyridoxal 5'-phosphate in the cytosol. Pyridoxal-5-phosphate synthase, encoded by WP_067314572.1 and WP_067315326.1.
- N2-Acetyl-L-ornithine + L-Glutamate <-> N-Acetyl-L-glutamate + Ornithine in the cytosol. Ornithine transacetylase (EC 2.3.1.35), encoded by WP_067304666.1 or WP_067305166.1.
- L-Glutamate 5-semialdehyde + H2O + NAD+ -> L-Glutamate + 2 H+ + NADH in the cytosol. PUTA3 (EC 1.2.1.88), encoded by WP_067305272.1.